EMBL GEMs Geodermatophilus soli DSM 45843: Sulfur metabolism
Organism: Geodermatophilus soli DSM 45843
6 reactions and 4 genes.
The model file names no subsystems; reactions are grouped by the subsystem or pathway that their identifiers have in BiGG, VMH, KEGG or MetaCyc, so a group may be only a fragment of its pathway.

1. FMNH2 dependent monooxygenase (FDMOtau)
   Reduced FMN + O2 + Taurine → Aminoacetaldehyde + FMN + H+ + H2O + Sulfite  (cytosol)
   Genes: WP_091239711.1

2. Aminoacetaldehyde oxidation (ALDD31)
   Aminoacetaldehyde + H2O + NAD+ → Glycine + 2 H+ + NADH  (cytosol)
   Genes: WP_091240596.1

3. Thiosulfate Reductase (TSULR3e), EC 2.8.1.3
   2 Reduced glutathione + Thiosulfate ⇌ Oxidized glutathione + Hydrogen sulfide + Sulfite  (cytosol)

4. MSHAMID
   H2O + Bimane conjugated mycothiol (mtb) → 1D-myo-inositol 2-deoxy-D-glucopyranoside + Acetyl-cystine-bimane  (cytosol)
   Genes: WP_091238572.1

5. Mycothiol synthase (MSHS)
   Acetyl-CoA + Cys-1D-myo-inositol 2-deoxy-D-glucopyranoside → CoA + Mycothiol (reduced)  (cytosol)
   Genes: WP_091250387.1

6. PAPSSH, EC 3.6.2.2
   H2O + 3'-Phosphoadenylyl sulfate → 2 H+ + Adenosine 3',5'-bisphosphate + Sulfate  (cytosol)

Genes: WP_091240596.1, WP_091239711.1, WP_091238572.1, WP_091250387.1